Organism: Paenibacillus montanisoli. Proteins placed by automatic annotation (unreviewed entries).

Sub-pathway: ppGpp from GTP
Step 1 of 2: GTP diphosphokinase (EC 2.7.6.5). Genes: DL346_05690 (A0A328U5W2)
  GTP + ATP = guanosine 3'-diphosphate 5'-triphosphate + AMP [RHEA:22088]

Not placed at a step:
Other members. Genes: DL346_05870 (A0A328U553), DL346_04000 (A0A328U7U7)

Pathway: ppGpp biosynthesis (purine metabolism) in Paenibacillus montanisoli.
